# evm.TU.supercontig_85.93 targets

Organism: Carica papaya
Source: PlantRegMap
Method: promoter scan with the factor's binding motif, no further support

Genes with the motif in their promoter (298):
evm.TU.contig_27094, evm.TU.contig_30763, evm.TU.contig_30963, evm.TU.contig_33684, evm.TU.contig_34034, evm.TU.contig_34181, evm.TU.contig_36540, evm.TU.contig_36769, evm.TU.contig_36772, evm.TU.contig_37200, evm.TU.contig_38999, evm.TU.contig_39162, evm.TU.contig_39617, evm.TU.contig_40990, evm.TU.contig_43064, evm.TU.contig_43609, evm.TU.contig_43701, evm.TU.contig_44662, evm.TU.contig_45132, evm.TU.contig_45860, evm.TU.contig_47449, evm.TU.contig_47569, evm.TU.supercontig_1.2, evm.TU.supercontig_1.257, evm.TU.supercontig_1.410,
evm.TU.supercontig_1.427, evm.TU.supercontig_10.205, evm.TU.supercontig_10.92, evm.TU.supercontig_101.34, evm.TU.supercontig_103.48, evm.TU.supercontig_104.30, evm.TU.supercontig_104.63, evm.TU.supercontig_1044.1, evm.TU.supercontig_106.39, evm.TU.supercontig_106.69, evm.TU.supercontig_106.70, evm.TU.supercontig_107.50, evm.TU.supercontig_1071.1, evm.TU.supercontig_1080.2, evm.TU.supercontig_1096.2, evm.TU.supercontig_11.10, evm.TU.supercontig_11.127, evm.TU.supercontig_111.21, evm.TU.supercontig_112.13, evm.TU.supercontig_112.73, evm.TU.supercontig_12.109, evm.TU.supercontig_12.184, evm.TU.supercontig_12.210, evm.TU.supercontig_12.220, evm.TU.supercontig_12.225,
evm.TU.supercontig_12.58, evm.TU.supercontig_120.23, evm.TU.supercontig_126.39, evm.TU.supercontig_128.30, evm.TU.supercontig_128.63, evm.TU.supercontig_129.31, evm.TU.supercontig_129.57, evm.TU.supercontig_129.63, evm.TU.supercontig_129.74, evm.TU.supercontig_129.80, evm.TU.supercontig_13.126, evm.TU.supercontig_13.143, evm.TU.supercontig_13.17, evm.TU.supercontig_13.196, evm.TU.supercontig_13.210, evm.TU.supercontig_13.221, evm.TU.supercontig_13.250, evm.TU.supercontig_13.50, evm.TU.supercontig_13.75, evm.TU.supercontig_13.83, evm.TU.supercontig_130.44, evm.TU.supercontig_131.80, evm.TU.supercontig_134.3, evm.TU.supercontig_137.31, evm.TU.supercontig_139.5,
evm.TU.supercontig_1463.1, evm.TU.supercontig_15.145, evm.TU.supercontig_150.41, evm.TU.supercontig_1500.3, evm.TU.supercontig_151.26, evm.TU.supercontig_152.20, evm.TU.supercontig_157.58, evm.TU.supercontig_159.33, evm.TU.supercontig_1597.2, evm.TU.supercontig_16.174, evm.TU.supercontig_16.3, evm.TU.supercontig_160.4, evm.TU.supercontig_165.42, evm.TU.supercontig_169.2, evm.TU.supercontig_169.23, evm.TU.supercontig_174.7, evm.TU.supercontig_176.13, evm.TU.supercontig_176.31, evm.TU.supercontig_178.27, evm.TU.supercontig_18.185, evm.TU.supercontig_189.24, evm.TU.supercontig_189.28, evm.TU.supercontig_19.143, evm.TU.supercontig_19.267, evm.TU.supercontig_191.13,
evm.TU.supercontig_196.4, evm.TU.supercontig_198.40, evm.TU.supercontig_199.21, evm.TU.supercontig_199.23, evm.TU.supercontig_2.321, evm.TU.supercontig_2.399, evm.TU.supercontig_2.432, evm.TU.supercontig_20.186, evm.TU.supercontig_20.87, evm.TU.supercontig_200.28, evm.TU.supercontig_205.27, evm.TU.supercontig_2055.2, evm.TU.supercontig_21.103, evm.TU.supercontig_21.107, evm.TU.supercontig_21.110, evm.TU.supercontig_21.139, evm.TU.supercontig_21.165, evm.TU.supercontig_21.231, evm.TU.supercontig_21.99, evm.TU.supercontig_210.7, evm.TU.supercontig_213.5, evm.TU.supercontig_22.24, evm.TU.supercontig_22.26, evm.TU.supercontig_22.53, evm.TU.supercontig_220.10,
evm.TU.supercontig_2215.3, evm.TU.supercontig_224.1, evm.TU.supercontig_227.10, evm.TU.supercontig_23.159, evm.TU.supercontig_23.79, evm.TU.supercontig_2304.1, evm.TU.supercontig_231.11, evm.TU.supercontig_233.18, evm.TU.supercontig_235.18, evm.TU.supercontig_238.5, evm.TU.supercontig_24.36, evm.TU.supercontig_246.14, evm.TU.supercontig_246.15, evm.TU.supercontig_257.7, evm.TU.supercontig_258.8, evm.TU.supercontig_26.121, evm.TU.supercontig_26.122, evm.TU.supercontig_26.135, evm.TU.supercontig_26.21, evm.TU.supercontig_26.233, evm.TU.supercontig_269.2, evm.TU.supercontig_27.18, evm.TU.supercontig_27.223, evm.TU.supercontig_27.236, evm.TU.supercontig_27.237,
evm.TU.supercontig_2754.1, evm.TU.supercontig_2760.1, evm.TU.supercontig_277.12, evm.TU.supercontig_28.136, evm.TU.supercontig_28.147, evm.TU.supercontig_28.35, evm.TU.supercontig_280.6, evm.TU.supercontig_2804.2, evm.TU.supercontig_29.141, evm.TU.supercontig_292.3, evm.TU.supercontig_3.133, evm.TU.supercontig_3.217, evm.TU.supercontig_3.260, evm.TU.supercontig_3.330, evm.TU.supercontig_3.331, evm.TU.supercontig_3.341, evm.TU.supercontig_3.37, evm.TU.supercontig_31.78, evm.TU.supercontig_33.51, evm.TU.supercontig_33.60, evm.TU.supercontig_33.66, evm.TU.supercontig_3344.1, evm.TU.supercontig_3367.1, evm.TU.supercontig_343.3, evm.TU.supercontig_36.189,
evm.TU.supercontig_36.19, evm.TU.supercontig_36.61, evm.TU.supercontig_36.8, evm.TU.supercontig_363.1, evm.TU.supercontig_363.2, evm.TU.supercontig_37.106, evm.TU.supercontig_37.201, evm.TU.supercontig_37.50, evm.TU.supercontig_37.98, evm.TU.supercontig_38.67, evm.TU.supercontig_39.95, evm.TU.supercontig_4.16, evm.TU.supercontig_406.1, evm.TU.supercontig_413.4, evm.TU.supercontig_42.169, evm.TU.supercontig_42.76, evm.TU.supercontig_42.99, evm.TU.supercontig_435.6, evm.TU.supercontig_44.119, evm.TU.supercontig_44.70, evm.TU.supercontig_44.71, evm.TU.supercontig_46.13, evm.TU.supercontig_46.190, evm.TU.supercontig_46.91, evm.TU.supercontig_48.61,
evm.TU.supercontig_48.65, evm.TU.supercontig_486.1, evm.TU.supercontig_49.146, evm.TU.supercontig_49.21, evm.TU.supercontig_49.60, evm.TU.supercontig_5.216, evm.TU.supercontig_5.217, evm.TU.supercontig_5.247, evm.TU.supercontig_50.159, evm.TU.supercontig_50.46, evm.TU.supercontig_51.54, evm.TU.supercontig_52.9, evm.TU.supercontig_54.2, evm.TU.supercontig_54.85, evm.TU.supercontig_543.1, evm.TU.supercontig_544.4, evm.TU.supercontig_56.57, evm.TU.supercontig_56.93, evm.TU.supercontig_56.96, evm.TU.supercontig_59.91, evm.TU.supercontig_6.107, evm.TU.supercontig_6.120, evm.TU.supercontig_6.200, evm.TU.supercontig_6.267, evm.TU.supercontig_6.306,
evm.TU.supercontig_6.70, evm.TU.supercontig_6.74, evm.TU.supercontig_6.88, evm.TU.supercontig_60.59, evm.TU.supercontig_62.11, evm.TU.supercontig_62.112, evm.TU.supercontig_62.19, evm.TU.supercontig_62.2, evm.TU.supercontig_62.23, evm.TU.supercontig_62.3, evm.TU.supercontig_62.67, evm.TU.supercontig_624.1, evm.TU.supercontig_634.5, evm.TU.supercontig_64.115, evm.TU.supercontig_64.123, evm.TU.supercontig_64.129, evm.TU.supercontig_64.22, evm.TU.supercontig_64.49, evm.TU.supercontig_64.75, evm.TU.supercontig_65.87, evm.TU.supercontig_657.2, evm.TU.supercontig_66.103, evm.TU.supercontig_66.79, evm.TU.supercontig_67.47, evm.TU.supercontig_69.21,
evm.TU.supercontig_69.91, evm.TU.supercontig_7.264, evm.TU.supercontig_7.84, evm.TU.supercontig_70.109, evm.TU.supercontig_72.36, evm.TU.supercontig_74.21, evm.TU.supercontig_74.59, evm.TU.supercontig_75.35, evm.TU.supercontig_77.109, evm.TU.supercontig_77.17, evm.TU.supercontig_77.26, evm.TU.supercontig_77.65, evm.TU.supercontig_79.53, evm.TU.supercontig_8.137, evm.TU.supercontig_8.233, evm.TU.supercontig_8.284, evm.TU.supercontig_80.119, evm.TU.supercontig_80.12, evm.TU.supercontig_81.50, evm.TU.supercontig_832.1, evm.TU.supercontig_85.5, evm.TU.supercontig_85.58, evm.TU.supercontig_86.77, evm.TU.supercontig_87.20, evm.TU.supercontig_87.37,
evm.TU.supercontig_87.41, evm.TU.supercontig_881.3, evm.TU.supercontig_885.3, evm.TU.supercontig_89.59, evm.TU.supercontig_9.24, evm.TU.supercontig_9.249, evm.TU.supercontig_9.25, evm.TU.supercontig_9.27, evm.TU.supercontig_9.298, evm.TU.supercontig_9.299, evm.TU.supercontig_95.79, evm.TU.supercontig_96.19, gevm.TU.contig_26396.2, gevm.TU.contig_26556.1, gevm.TU.contig_28700.2, gevm.TU.contig_28852.3, gevm.TU.contig_29302.1, gevm.TU.contig_30481.2, gevm.TU.contig_30701.1, gevm.TU.contig_31787.1, gevm.TU.contig_31932.2, gevm.TU.contig_40341.2, gevm.TU.contig_43512.1
